# Cell wall organisation > lignin > monolignol biosynthesis > Cyt-P450 hydroxylase electron supply > NADPH:cytochrome P450 reductase (CPR)

Organism: Sequoiadendron giganteum
Source: MapMan bin assignment (PLAZA 5.0)

Genes assigned to this bin (3):
- SEGI_04794
- SEGI_34770
- SEGI_26800

Identifier: 21.6.1.10.1
Parent bin: Cell wall organisation > lignin > monolignol biosynthesis > Cyt-P450 hydroxylase electron supply
